Organism: Stenotrophomonas panacihumi. Proteins placed by automatic annotation (unreviewed entries).

Sub-pathway: GDP-alpha-D-mannose from alpha-D-mannose 1-phosphate (GTP route)
Step 1 of 1: mannose-1-phosphate guanylyltransferase (EC 2.7.7.13). Genes: cpsB (ARC20_09150, A0A0R0AEW8)
  alpha-D-mannose 1-phosphate + GTP + H(+) = GDP-alpha-D-mannose + diphosphate [RHEA:15229]

Pathway: GDP-alpha-D-mannose biosynthesis (nucleotide-sugar biosynthesis) in Stenotrophomonas panacihumi.
